# Protein modification (part 1 of 2)

Organism: Triticum dicoccoides
Source: MapMan bin assignment (PLAZA 5.0)

Protein modification > glycosylation (142):
- LOC119298968 (hydroxyproline O-galactosyltransferase GALT2-like)
- LOC119329673 (dolichyl-diphosphooligosaccharide--protein glycosyltransferase subunit DAD1)
- TRIDC5AG070390
- TRIDC3BG030060
- TRIDC7BG023350
- TRIDC7BG018090
- TRIDC1AG036380
- TRIDC7BG050540
- LOC119322344 (O-fucosyltransferase 23-like)
- LOC119291843 (dolichyl-diphosphooligosaccharide--protein glycosyltransferase subunit 1A)
- LOC119312320 (hydroxyproline O-galactosyltransferase GALT5-like)
- TRIDC5AG068550
- TRIDC2AG023700
- TRIDC2BG029430
- LOC119270020 (dolichyl-diphosphooligosaccharide--protein glycosyltransferase subunit 2)
- LOC119327435 (UDP-glucose:2-hydroxyflavanone C-glucosyltransferase-like)
- TRIDC7BG006790
- TRIDC5AG077210
- TRIDC3BG077800
- LOC119348705 (UDP-glucose:2-hydroxyflavanone C-glucosyltransferase-like)
- TRIDC3AG066920
- LOC119336542 (probable dolichyl-diphosphooligosaccharide--protein glycosyltransferase subunit 3)
- TRIDC1BG044050
- TRIDC3BG016170
- LOC119341520 (hydroxyproline O-arabinosyltransferase RDN2-like)
- LOC119330444 (dolichyl-diphosphooligosaccharide--protein glycosyltransferase subunit DAD2)
- TRIDC6AG061850
- LOC119349032 (dolichyl-diphosphooligosaccharide--protein glycosyltransferase subunit STT3A)
- LOC119307630 (GDP-Man:Man(3)GlcNAc(2)-PP-Dol alpha-1,2-mannosyltransferase-like)
- TRIDC6AG013980
- TRIDC2AG039200
- TRIDC6AG054070
- LOC119356278 (mannosyl-oligosaccharide 1,2-alpha-mannosidase MNS1-like)
- TRIDC7BG058670
- TRIDC3BG062780
- LOC119275446 (dol-P-Man:Man(6)GlcNAc(2)-PP-Dol alpha-1,2-mannosyltransferase-like)
- LOC119337356 (hydroxyproline O-galactosyltransferase HPGT1-like)
- LOC119363163 (arabinosyltransferase RRA3-like)
- LOC119328847 (probable dolichyl-diphosphooligosaccharide--protein glycosyltransferase subunit 3)
- LOC119291366 (dehydrodolichyl diphosphate synthase complex subunit NUS1-like)
- LOC119302275 (dolichol-phosphate mannose synthase subunit 3-like)
- LOC119328590 (dolichyl-diphosphooligosaccharide--protein glycosyltransferase 48 kDa subunit)
- TRIDC2BG042900
- LOC119337530 (beta-1,3-galactosyltransferase GALT1-like)
- TRIDC6AG040230
- TRIDC7BG015170
- LOC119276827 (dolichyl-diphosphooligosaccharide--protein glycosyltransferase subunit STT3A-like)
- TRIDC1BG007290
- LOC119308107 (alpha-(1,4)-fucosyltransferase-like)
- TRIDC7BG018070
- TRIDC3AG057220
- LOC119305872 (dolichol-phosphate mannose synthase subunit 3-like)
- TRIDC5AG064890
- LOC119365454 (mannosyl-oligosaccharide 1,2-alpha-mannosidase MNS1-like)
- TRIDC6AG015300
- LOC119348704 (UDP-glucose:2-hydroxyflavanone C-glucosyltransferase-like)
- TRIDC5BG069820
- LOC119323121 (UDP-N-acetylglucosamine transferase subunit ALG14 homolog)
- LOC119288193 (dolichyl-diphosphooligosaccharide--protein glycosyltransferase subunit DAD2-like)
- TRIDC6BG019440
- TRIDC1AG044860
- TRIDC3AG060750
- TRIDC6BG061530
- TRIDC4BG050750
- TRIDC7AG024640
- TRIDC3BG029740
- LOC119286671 (dolichol-phosphate mannose synthase subunit 2-like)
- TRIDC2AG015660
- TRIDC2BG024800
- TRIDC2BG018850
- LOC119340468 (dolichyl-diphosphooligosaccharide--protein glycosyltransferase subunit DAD1-like)
- TRIDC5AG020640
- TRIDC7AG017470
- TRIDC4AG001990
- TRIDC7AG024740
- TRIDC3AG010800
- TRIDC6BG068150
- LOC119295951 (arabinosyltransferase XEG113-like)
- TRIDC6BG021080
- TRIDC2AG057550
- LOC119293937 (UDP-N-acetylglucosamine transferase subunit ALG13 homolog)
- LOC119329841 (beta-1,3-galactosyltransferase GALT1-like)
- TRIDC6BG028780
- LOC119287014 (hydroxyproline O-galactosyltransferase GALT5-like)
- LOC119365581 (alpha-1,3/1,6-mannosyltransferase ALG2-like)
- TRIDC4BG031410
- TRIDC2AG020870
- LOC119267517 (dol-P-Man:Man(6)GlcNAc(2)-PP-Dol alpha-1,2-mannosyltransferase-like)
- TRIDC5AG010740
- LOC119329772 (O-fucosyltransferase 23-like)
- LOC119364824 (dol-P-Glc:Glc(2)Man(9)GlcNAc(2)-PP-Dol alpha-1,2-glucosyltransferase-like)
- TRIDC1AG005270
- LOC119303882 (dolichol-phosphate mannosyltransferase subunit 1-like)
- LOC119277914 (beta-hexosaminidase 3-like)
- TRIDC3AG026330
- LOC119356401 (alpha-1,3/1,6-mannosyltransferase ALG2-like)
- TRIDC5AG048860
- TRIDC6AG040630
- LOC119268871 (dolichyl-diphosphooligosaccharide--protein glycosyltransferase subunit STT3A-like)
- TRIDC6AG052920
- TRIDC4AG008370
- LOC119354907 (probable UDP-N-acetylglucosamine--peptide N-acetylglucosaminyltransferase SEC)
- TRIDC4BG042790
- TRIDC2BG042210
- TRIDC5BG052770
- TRIDC1BG005260
- LOC119354026 (arabinosyltransferase RRA2-like)
- LOC119366373 (dolichyl-diphosphooligosaccharide--protein glycosyltransferase subunit STT3B-like)
- LOC119302584 (dolichol-phosphate mannosyltransferase subunit 1-like)
- TRIDC4AG018250
- LOC119365096 (dol-P-Man:Man(7)GlcNAc(2)-PP-Dol alpha-1,6-mannosyltransferase-like)
- LOC119365135 (polyprenol reductase 1)
- LOC119339696 (hydroxyproline O-galactosyltransferase HPGT3-like)
- TRIDC5AG064790
- TRIDC6AG035920
- TRIDC3AG066940
- TRIDC1AG038830
- TRIDC3BG014680
- TRIDC1AG050300
- TRIDC6BG062940
- LOC119307282 (hydroxyproline O-galactosyltransferase GALT2-like)
- LOC119315892 (O-fucosyltransferase 23-like)
- LOC119355652 (dol-P-Glc:Glc(2)Man(9)GlcNAc(2)-PP-Dol alpha-1,2-glucosyltransferase-like)
- LOC119267146 (dolichol-phosphate mannose synthase subunit 3-like)
- LOC119319329 (beta-1,3-galactosyltransferase GALT1-like)
- TRIDC4AG005940
- LOC119285954 (arabinosyltransferase XEG113-like)
- TRIDC7AG031260
- LOC119336349 (alpha-mannosidase 2-like)
- TRIDC3AG026020
- TRIDC7AG039280
- TRIDC2AG056660
- TRIDC5BG074900
- TRIDC7BG006730
- LOC119294702 (hydroxyproline O-galactosyltransferase GALT5-like)
- LOC119357095 (dolichyl-diphosphooligosaccharide--protein glycosyltransferase subunit STT3B)
- TRIDC3BG059890
- LOC119278048 (dolichyl-diphosphooligosaccharide--protein glycosyltransferase subunit 2-like)
- TRIDC7BG034410
- TRIDC5BG073930
- TRIDC5AG075380
- TRIDC3AG068710

Protein modification > methylation (7):
LOC119330742, LOC119365476, LOC119331874, LOC119356308, TRIDC7AG042210, TRIDC4AG058250, TRIDC7BG033360

Protein modification > targeting peptide maturation (96):
- LOC119302866 (signal peptidase complex subunit 3B-like)
- LOC119341286 (subtilisin-like protease SBT6.1)
- TRIDC5BG039300
- TRIDC6AG028260
- TRIDC7AG000530
- TRIDC7BG055260
- LOC119336830 (signal peptide peptidase-like 1)
- TRIDC2AG045750
- TRIDC3BG057630
- LOC119329765 (carboxyl-terminal-processing peptidase 3, chloroplastic-like)
- TRIDC3BG017830
- TRIDC5AG037260
- LOC119267211 (mitochondrial-processing peptidase subunit alpha-like)
- TRIDC1AG050770
- TRIDC6AG047130
- TRIDC3AG035420
- LOC119278649 (signal peptide peptidase 2)
- TRIDC5AG058440
- TRIDC5AG065190
- LOC119328603 (subtilisin-like protease SBT6.1)
- LOC119278808 (gamma-secretase subunit APH1-like protein)
- TRIDC3BG084290
- TRIDC2AG049530
- TRIDC3BG041900
- LOC119291227 (probable mitochondrial-processing peptidase subunit beta, mitochondrial)
- LOC119300000 (intermediate cleaving peptidase 55, mitochondrial-like)
- TRIDC5BG048850
- LOC119325120 (signal peptide peptidase-like 4)
- TRIDC2AG015320
- TRIDC3BG081700
- TRIDC3AG059640
- LOC119270503 (signal peptide peptidase 2-like)
- TRIDC7AG074240
- TRIDC6BG033730
- TRIDC4AG007740
- TRIDC7BG063110
- TRIDC5BG056460
- LOC119303241 (xaa-Pro dipeptidase-like)
- LOC119307800 (intermediate cleaving peptidase 55, mitochondrial-like)
- LOC119337301 (carboxyl-terminal-processing peptidase 3, chloroplastic-like)
- LOC119341256 (signal peptidase complex catalytic subunit SEC11A-like)
- TRIDC3AG041220
- TRIDC7AG067250
- TRIDC7BG061110
- TRIDC6BG054890
- LOC119270666 (mitochondrial-processing peptidase subunit alpha-like)
- TRIDC3BG046470
- TRIDC2BG007200
- TRIDC5BG070110
- TRIDC3BG008660
- TRIDC3AG006410
- LOC119267992 (presenilin-like protein At2g29900)
- TRIDC3AG051070
- TRIDC3BG005910
- LOC119339907 (signal peptide peptidase-like 5)
- LOC119323522 (nicastrin-like)
- TRIDC6AG002480
- TRIDC4AG055410
- TRIDC3BG040520
- TRIDC4AG071190
- LOC119364406 (probable signal peptidase complex subunit 2)
- TRIDC6AG059590
- TRIDC7AG000510
- LOC119337082 (signal peptide peptidase-like 5)
- TRIDC3BG029980
- TRIDC1AG015650
- LOC119288434 (signal peptide peptidase-like 2)
- TRIDC7BG001780
- LOC119295094 (presenilin-like protein At2g29900)
- LOC119364656 (mitochondrial inner membrane protease ATP23-like)
- TRIDC1AG035120
- LOC119317805 (nicastrin-like)
- TRIDC7AG078520
- LOC119311557 (signal peptidase complex subunit 3B-like)
- TRIDC7AG054810
- TRIDC5AG052110
- TRIDC7AG061950
- TRIDC5BG062610
- TRIDC5AG030710
- TRIDC7AG037130
- TRIDC5AG059510
- TRIDC1BG057560
- TRIDC5AG062020
- LOC119318765 (signal peptide peptidase 1-like)
- LOC119268663 (probable mitochondrial-processing peptidase subunit beta, mitochondrial)
- LOC119286661 (presenilin-like protein At2g29900)
- TRIDC2BG007250
- LOC119340675 (chloroplast processing peptidase-like)
- TRIDC3BG039770
- TRIDC5AG044920
- TRIDC2AG000660
- TRIDC2BG018400
- LOC119294036 (mitochondrial inner membrane protease subunit 2-like)
- TRIDC6BG003370
- TRIDC3BG067020
- TRIDC7BG047540

Protein modification > cysteine disulfide formation (29):
- LOC119285130 (protein SPA, chloroplastic-like)
- LOC119285376 (protein disulfide isomerase-like 5-1)
- TRIDC5AG037130
- TRIDC6BG000700
- TRIDC4BG009920
- TRIDC4BG039450
- TRIDC7BG003620
- LOC119364938 (mitochondrial intermembrane space import and assembly protein 40 homolog)
- LOC119355797 (mitochondrial intermembrane space import and assembly protein 40 homolog)
- TRIDC2AG044140
- LOC119286459 (protein disulfide-isomerase)
- LOC119326799 (protein disulfide isomerase-like 2-1)
- LOC119303989 (thiol-disulfide oxidoreductase LTO1-like)
- TRIDC5AG037730
- TRIDC4AG006780
- TRIDC2AG044510
- TRIDC2BG046870
- TRIDC4BG044410
- LOC119290633 (sulfhydryl oxidase 1-like)
- TRIDC4AG039310
- TRIDC4BG035440
- LOC119349404 (sulfhydryl oxidase 1-like)
- TRIDC7AG014550
- LOC119309911 (protein disulfide isomerase-like 2-3)
- LOC119367373 (protein disulfide isomerase-like 2-1)
- TRIDC4BG015770
- LOC119317213 (protein disulfide isomerase-like 5-3)
- LOC119322889 (protein disulfide isomerase-like 5-3)
- TRIDC4BG054800

Protein modification > protein folding (85):
- LOC119268255 (peptidyl-prolyl cis-trans isomerase CYP57-like)
- LOC119270061 (peptidyl-prolyl cis-trans isomerase FKBP15-1-like)
- LOC119284818 (peptidyl-prolyl cis-trans isomerase CYP65-like)
- LOC119287227 (peptidyl-prolyl cis-trans isomerase-like)
- LOC119294451 (peptidyl-prolyl cis-trans isomerase-like)
- LOC119300819 (peptidyl-prolyl cis-trans isomerase FKBP42-like)
- LOC119301055 (peptidyl-prolyl cis-trans isomerase FKBP43-like)
- LOC119302149 (peptidyl-prolyl cis-trans isomerase FKBP15-1-like)
- LOC119303746 (peptidyl-prolyl cis-trans isomerase CYP22-like)
- LOC119308577 (peptidyl-prolyl cis-trans isomerase FKBP43-like)
- LOC119310960 (peptidyl-prolyl cis-trans isomerase FKBP15-1-like)
- LOC119312432 (peptidyl-prolyl cis-trans isomerase CYP22-like)
- LOC119314513 (peptidyl-prolyl cis-trans isomerase)
- LOC119317919 (peptidyl-prolyl cis-trans isomerase CYP40-like)
- LOC119317923 (peptidyl-prolyl cis-trans isomerase FKBP12-like)
- LOC119322314 (peptidyl-prolyl cis-trans isomerase CYP95-like)
- LOC119324792 (peptidyl-prolyl cis-trans isomerase CYP40-like)
- LOC119332223 (peptidyl-prolyl cis-trans isomerase CYP18-2-like)
- LOC119333848 (peptidyl-prolyl cis-trans isomerase Pin1-like)
- LOC119337980 (peptidyl-prolyl cis-trans isomerase CYP40-like)
- LOC119338887 (peptidyl-prolyl cis-trans isomerase CYP71-like)
- LOC119340438 (peptidyl-prolyl cis-trans isomerase CYP18-2-like)
- LOC119347227 (peptidyl-prolyl cis-trans isomerase FKBP20-1-like)
- LOC119354452 (peptidyl-prolyl cis-trans isomerase CYP63-like)
- LOC119354893 (70 kDa peptidyl-prolyl isomerase-like)
- LOC119355275 (peptidyl-prolyl cis-trans isomerase FKBP53-like)
- LOC119361959 (peptidyl-prolyl cis-trans isomerase FKBP62-like)
- LOC119363671 (peptidyl-prolyl cis-trans isomerase CYP63-like)
- LOC119364039 (70 kDa peptidyl-prolyl isomerase-like)
- TRIDC1AG000840
- TRIDC1AG027960
- TRIDC1AG042210
- TRIDC1BG001550
- TRIDC1BG032200
- TRIDC2AG000780
- TRIDC2AG005770
- TRIDC2AG011290
- TRIDC2AG026110
- TRIDC2AG069340
- TRIDC2BG000800
- TRIDC2BG014100
- TRIDC2BG030560
- TRIDC2BG075010
- TRIDC3AG020290
- TRIDC3AG059830
- TRIDC3BG030560
- TRIDC3BG035740
- TRIDC3BG067640
- TRIDC4AG042120
- TRIDC4AG062760
- TRIDC4BG006840
- TRIDC4BG044950
- TRIDC5AG019610
- TRIDC5AG036500
- TRIDC5AG048530
- TRIDC5BG023220
- TRIDC5BG038500
- TRIDC5BG043690
- TRIDC5BG052470
- TRIDC6AG006100
- TRIDC6AG019570
- TRIDC6AG022950
- TRIDC6AG025810
- TRIDC6AG045670
- TRIDC6AG059570
- TRIDC6BG012730
- TRIDC6BG025600
- TRIDC6BG053280
- TRIDC6BG055010
- TRIDC6BG070590
- TRIDC7AG007140
- TRIDC7AG021790
- TRIDC7AG028340
- TRIDC7AG033300
- TRIDC7AG034890
- TRIDC7AG036430
- TRIDC7AG038790
- TRIDC7AG057180
- TRIDC7AG067670
- TRIDC7BG020160
- TRIDC7BG024260
- TRIDC7BG026200
- TRIDC7BG031790
- TRIDC7BG049630
- TRIDC7BG061560

Protein modification > acetylation (19):
- LOC119268352 (N-alpha-acetyltransferase 50-like)
- LOC119322805 (histone acetyltransferase MCC1-like)
- LOC119276279 (N-terminal acetyltransferase A complex auxiliary subunit NAA15-like)
- TRIDC6AG055900
- LOC119276246 (N-alpha-acetyltransferase 50-like)
- LOC119318373 (N-alpha-acetyltransferase 35, NatC auxiliary subunit-like)
- LOC119356936 (N-terminal acetyltransferase A complex catalytic subunit NAA10-like)
- TRIDC6BG065400
- LOC119366183 (N-terminal acetyltransferase A complex catalytic subunit NAA10-like)
- LOC119294742 (N-terminal acetyltransferase B complex catalytic subunit NAA20)
- LOC119268404 (N-terminal acetyltransferase A complex auxiliary subunit NAA15-like)
- LOC119317497 (histone acetyltransferase MCC1-like)
- TRIDC1AG030220
- LOC119368612 (N-alpha-acetyltransferase MAK3-like)
- LOC119318025 (N-alpha-acetyltransferase 40-like)
- TRIDC6BG056990
- TRIDC6BG064480
- LOC119329496 (N-alpha-acetyltransferase MAK3-like)
- TRIDC1BG035730

Protein modification > lipidation (63):
TRIDC4BG018850, LOC119357183, TRIDC2AG080410, TRIDC5AG070400, TRIDC5BG048530, LOC119321459, LOC119276747, LOC119308198, LOC119368923, TRIDC3AG037710, LOC119266978, LOC119319410, LOC119318346, LOC119357128, LOC119362454, TRIDC3BG046630, LOC119316662, LOC119353873, TRIDC6AG019860, LOC119307872, TRIDC2BG087330, LOC119322114, LOC119307534, LOC119278000, LOC119285783,
LOC119312008, LOC119291845, LOC119299352, LOC119317154, LOC119306894, LOC119300488, LOC119366409, TRIDC3BG054520, TRIDC2BG026360, TRIDC1AG014560, LOC119327874, TRIDC6BG033210, TRIDC5AG053830, ERA1, LOC119366537, TRIDC6BG004970, TRIDC4BG027670, LOC119268799, LOC119365664, TRIDC5AG044660, TRIDC7BG068750, LOC119348801, TRIDC6AG030880, TRIDC3AG048510, LOC119356477,
TRIDC5BG057820, TRIDC5AG059670, LOC119269989, LOC119325773, TRIDC5AG021070, LOC119280816, TRIDC4AG030920, LOC119311199, TRIDC5AG077100, LOC119337280, TRIDC7AG072570, TRIDC6BG025860, LOC119276577

Protein modification > phosphorylation (2237):
LOC119366395, LOC119303919, TRIDC6BG009560, TRIDC2BG063550, LOC119267633, TRIDC7AG051420, TRIDC6BG022230, LOC119324058, TRIDC5BG044740, LOC119270071, LOC119316333, LOC119269334, LOC119357659, TRIDC2AG080780, LOC119271839, TRIDC3BG046270, LOC119327946, LOC119315314, LOC119277267, TRIDC2BG031730, LOC119365535, LOC119323505, TRIDC2BG002660, LOC119267215, LOC119349860,
TRIDC5BG027180, TRIDC2BG001300, TRIDC6BG034980, TRIDC4AG059090, LOC119318161, LOC119368057, LOC119310323, TRIDC5BG068500, TRIDC3BG006990, LOC119276213, TRIDC4AG046260, LOC119300085, TRIDC6BG041760, LOC119331813, TRIDC2BG032550, TRIDC2AG060400, TRIDC4AG047370, TRIDC2BG012810, TRIDC1AG009210, TRIDC7AG012850, LOC119301103, LOC119284273, LOC119322571, TRIDC4AG041540, TRIDC4AG043860,
TRIDC3AG033670, TRIDC2AG082160, LOC119359042, LOC119311857, LOC119293780, TRIDC4AG058050, TRIDC5AG062280, LOC119311640, TRIDC2AG023720, LOC119314599, TRIDC2BG065580, LOC119365080, TRIDC5BG053430, TRIDC6AG024590, LOC119354107, LOC119321940, TRIDC4BG032680, TRIDC2AG027500, TRIDC1AG052760, TRIDC1BG019950, TRIDC2AG074080, LOC119277929, LOC119285273, TRIDC1BG058950, LOC119323654,
LOC119285529, LOC119280842, LOC119312530, TRIDC6BG048470-105758, TRIDC6AG026870, LOC119287237, LOC119336814, LOC119329798, TRIDC5BG065760, TRIDC6AG048830, LOC119325467, LOC119313023, TRIDC3BG032900, LOC119339381, LOC119290857, TRIDC1BG066320, LOC119285540, TRIDC2BG033490, LOC119302284, TRIDC5BG027720, LOC119308443, TRIDC4AG036420, LOC119280775, LOC119328107, LOC119324299,
TRIDC1AG022780, LOC119303181, LOC119337334, LOC119274815, LOC119277293, LOC119301129, LOC119311106, TRIDC3BG056150, LOC119340929, LOC119329458, TRIDC5AG021270, TRIDC7BG035470, TRIDC1AG050290, LOC119284703, TRIDC7BG023570, LOC119358822, LOC119311112, TRIDC2BG010580, TRIDC7BG008610, LOC119335676, LOC119339441, TRIDC5AG049770, TRIDC2BG001210, TRIDC7BG007210, TRIDC2AG021620,
TRIDC1BG038100, LOC119300924, TRIDC5AG047920, LOC119309232, LOC119267896, TRIDC4AG061740, LOC119354001, TRIDC5BG010540, TRIDC4BG007650, LOC119324295, LOC119338199, TRIDC3BG071770, LOC119291889, LOC119291808, TRIDC5BG076160, LOC119324843, LOC119353875, TRIDC3AG046490, LOC119315390, TRIDC3BG038210, TRIDC5AG033840, TRIDC1BG017110, TRIDC2AG028910, LOC119364016, TRIDC2AG077390,
TRIDC7BG036220, TRIDC5AG001050, LOC119315171, TRIDC6AG039880, LOC119365690, TRIDC4AG009510, TRIDC5BG035410, TRIDC1AG053920, TRIDC2BG069540, TRIDC1AG045860, TRIDC5AG058380, LOC119323601, TRIDC7AG006080, TRIDC5AG058340, TRIDC7AG003040, LOC119267078, TRIDC1BG005020, LOC119269227, TRIDC7BG064040, LOC119354814, TRIDC2AG033170, TRIDC1AG062810, TRIDC1BG052010, TRIDC2BG002550, TRIDC3AG041280,
LOC119301144, TRIDC1BG033320, TRIDC3BG016650, TRIDC2BG076950, TRIDC6AG050370, LOC119353289, TRIDC3AG007490, TRIDC6BG026700, LOC119331572, TRIDC6BG043300, LOC119302611, TRIDC5BG057400, TRIDC4BG033710, LOC119361721, TRIDC7AG031980, TRIDC4AG052690, TRIDC4BG036320, LOC119348850, TRIDC1AG000580, TRIDC7BG032770, EYA, LOC119321308, LOC119268098, TRIDC3AG036900, LOC119341788,
LOC119353960, TRIDC5BG058020, TRIDC5AG028880, TRIDC2BG014010, TRIDC5BG078690, TRIDC5BG053270, LOC119363182, TRIDC5BG001070, LOC119269257, TRIDC3AG032510, LOC119284996, LOC119328581, TRIDC2BG000950, LOC119363618, TRIDC4AG066170, TRIDC5AG052650, LOC119267787, LOC119324354, TRIDC6BG003500, TRIDC5BG024550, LOC119361749, LOC119366628, TRIDC5AG051580, TRIDC5AG049670, LOC119274830,
TRIDC3AG012010, TRIDC5AG016750, TRIDC5AG041340, LOC119302678, TRIDC2BG024910, TRIDC5AG033540, TRIDC6BG013820, TRIDC1BG039740, TRIDC3BG086070, LOC119317678, LOC119356748, TRIDC6AG053040, TRIDC3AG023790, TRIDC5AG070280, TRIDC5BG043390, LOC119368581, TRIDC1AG005250, LOC119328522, LOC119352173, LOC119268867, LOC119364155, LOC119284547, LOC119295235, TRIDC5AG026530, LOC119285414,
TRIDC1BG025030, TRIDC5BG001150, LOC119336749, LOC119339981, TRIDC3BG080970, LOC119310756, TRIDC6AG024210, TRIDC2BG046570, LOC119307070, TRIDC1AG009150, TRIDC4AG048450, LOC119287444, LOC119291825, TRIDC2BG009420, LOC119317332, LOC119340738, TRIDC5BG001960, TRIDC1BG008020, LOC119268053, LOC119292127, TRIDC2BG074090, LOC119267480, TRIDC3AG032040, TRIDC6AG040430, LOC119332502,
TRIDC5BG020180, TRIDC7BG017380, LOC119363225, TRIDC2BG082070, TRIDC5AG005500, TRIDC6BG046770, TRIDC5BG007080, TRIDC7AG071030, TRIDC1AG042980, TRIDC5AG078570, LOC119294812, LOC119327975, TRIDC7AG002750, TRIDC6BG000320, LOC119314559, LOC119327633, LOC119308843, TRIDC4AG014010, TRIDC3BG058660, TRIDC2BG030300, TRIDC2BG032450, TRIDC1BG071030, TRIDC7AG000010, TRIDC1AG059290, LOC119353722,
TRIDC6AG004380, TRIDC1BG024360, LOC119330191, TRIDC2BG018730, TRIDC2BG025620, TRIDC1AG019150, LOC119362387, TRIDC2BG065450, TRIDC5AG058300, LOC119355069, LOC119286135, LOC119284697, LOC119288251, TRIDC7AG029890, TRIDC5AG033150, TRIDC4BG021560, TRIDC3AG074710, TRIDC5BG058560, TRIDC2AG074970, LOC119341901, LOC119289796, LOC119295524, TRIDC7BG006610, LOC119276144, TRIDC1AG007890,
TRIDC3AG040580, TRIDC7AG067990, LOC119309231, TRIDC7AG029830, LOC119269684, LOC119311859, TRIDC2AG068610, TRIDC6AG012930, LOC119323734, TRIDC3BG021770, TRIDC5BG018800, TRIDC4AG063810, LOC119319394, LOC119295752, LOC119286385, TRIDC5BG055590, LOC119288975, LOC119330340, LOC119363295, LOC119330226, LOC119367609, LOC119338362, LOC119298697, LOC119328950, TRIDC5BG055770,
TRIDC2AG043410, LOC119317191, TRIDC2BG085360, TRIDC7BG047620, TRIDC2BG047240, LOC119336024, LOC119365446, LOC119323126, TRIDC4BG038440, LOC119326414, TRIDC7BG020670, LOC119335197, LOC119337591, TRIDC1BG033900, TRIDC2AG010350, TRIDC1BG018580, TRIDC2BG002630, LOC119284679, LOC119356176, TRIDC5BG063720, LOC119275046, TRIDC2BG089010, LOC119332742, LOC119331130, TRIDC7AG050260,
TRIDC3BG043280, TRIDC4AG018910, TRIDC5BG035020, LOC119337611, TRIDC3BG064240, TRIDC2AG011390, LOC119317736, LOC119290830, TRIDC3BG025780, TRIDC1AG064890, LOC119349364, TRIDC7AG026840, LOC119284220, TRIDC2AG003500, LOC119286108, LOC119348881, LOC119314600, LOC119358253, LOC119314733, TRIDC7BG043510, SIK1, TRIDC4BG026210, LOC119303010, TRIDC6BG026000, TRIDC5AG057170,
LOC119364696, LOC119288411, LOC119328268, LOC119341503, TRIDC2AG050100, LOC119328667, TRIDC2BG058950, LOC119317153, TRIDC2BG073920, LOC119275363, TRIDC5BG065810, TRIDC4AG046800, LOC119267763, TRIDC3AG012440, TRIDC4AG034300, LOC119349696, LOC119269861, TRIDC2BG077470, LOC119272633, LOC119308501, LOC119276792, TRIDC5BG031680, LOC119299200, TRIDC3BG022760, LOC119367382,
TRIDC2AG004180, LOC119366050, TRIDC1BG021920, LOC119316638, TRIDC6BG065550, TRIDC2AG081240, LOC119312757, LOC119329456, TRIDC1BG015720, TRIDC5AG073950, LOC119353087, TRIDC3BG031210, TRIDC1BG012770, TRIDC1BG010060, TRIDC6BG073130, TRIDC2BG073930, LOC119355223, TRIDC3BG087720, TRIDC6AG059230, LOC119311975, LOC119328225, LOC119304005, LOC119280512, LOC119315566, TRIDC6BG048300,
LOC119304046, LOC119268583, LOC119322221, TRIDC7BG042750, TRIDC4AG039380, TRIDC7AG001190, TRIDC7BG004170, TRIDC3BG000040, TRIDC2AG002350, TRIDC6AG034550, LOC119286861, LOC119336774, TRIDC2AG033800, TRIDC6BG007380, TRIDC4AG062720, LOC119355519, TRIDC3AG036880, LOC119334206, TRIDC4AG046820, TRIDC5AG000690, TRIDC2BG055820, LOC119328732, LOC119308765, TRIDC4AG042350, TRIDC3BG073590,
LOC119303980, TRIDC3BG014790, TRIDC4AG011260, TRIDC3BG057040, TRIDC1AG034220, TRIDC7BG022370, LOC119334485, LOC119283828, LOC119304173, TRIDC2BG066620, LOC119308097, LOC119363525, TRIDC7AG010190, TRIDC5BG077590, TRIDC4AG059100, LOC119300691, LOC119323569, LOC119349055, TRIDC3AG004050, TRIDC1BG000450, TRIDC1BG001510, LOC119348617, LOC119366486, TRIDC7AG058710, LOC119312134,
TRIDC2BG017360, TRIDC7AG072630, TRIDC4AG031880, LOC119268835, LOC119362864, LOC119308753, TRIDC1BG064760, TRIDC2AG028650, LOC119361434, TRIDC2BG080170, LOC119363517, TRIDC5BG063170, LOC119321058, LOC119278242, TRIDC2BG055670, LOC119314421, LOC119318577, TRIDC4AG047400, LOC119331446, TRIDC6BG068950, TRIDC6AG039070, LOC119352932, TRIDC2AG029710, TRIDC2BG020370, TRIDC2BG077570,
TRIDC6BG068830, LOC119268246, LOC119328653, TRIDC5AG066420, LOC119268888, TRIDC4BG041240, LOC119272434, LOC119269083, LOC119363836, TRIDC3AG062890, TRIDC3AG050630, TRIDC7AG026620, LOC119356737, LOC119325857, TRIDC3AG017140, LOC119307470, LOC119324441, LOC119278433, TRIDC6BG069090, LOC119338162, LOC119354470, TRIDC7AG052710, LOC119274894, LOC119352279, LOC119329028,
LOC119295179, TRIDC1BG074470, TRIDC3BG041310, TRIDC3AG038820, LOC119336649, LOC119368013, TRIDC7AG051400, TRIDC7AG077940, LOC119355064, TRIDC1AG006380, LOC119328890, TRIDC4AG002800, TRIDC1BG051170, LOC119286892, TRIDC6BG029530, TRIDC6BG068800, TRIDC4AG052730, LOC119303243, LOC119364198, TRIDC3AG075040, TRIDC5AG010550, TRIDC5BG043540, TRIDC5BG072290, LOC119362098, TRIDC2AG063630,
LOC119322049, LOC119268097, LOC119317299, LOC119354572, LOC119286873, LOC119266767, LOC119355329, TRIDC5AG051290, TRIDC5AG035640, LOC119340220, LOC119357195, LOC119308677, TRIDC3BG024980, TRIDC1BG024400, LOC119308690, LOC119337354, LOC119292029, LOC119327691, TRIDC5AG005700, TRIDC5BG001100, LOC119329658, TRIDC3BG055530, TRIDC3AG020950, TRIDC2BG046230, LOC119277254,
TRIDC2AG023320, TRIDC3BG021360, TRIDC2AG016200, LOC119286586, LOC119269820, LOC119353759, LOC119293754, LOC119267327, TRIDC3BG039070, LOC119356000, TRIDC3BG045720, TRIDC6AG048310, LOC119267002, LOC119268158, LOC119356349, LOC119277225, TRIDC4AG032760, LOC119312738, LOC119354585, TRIDC1BG052480, TRIDC5BG068350, TRIDC2BG081770, LOC119318872, TRIDC5AG024390, TRIDC2BG038470,
LOC119340195, LOC119352591, LOC119319210, LOC119279168, TRIDC7AG029920, LOC119336339, LOC119295380, LOC119339861, LOC119305583, TRIDC4AG000050, LOC119288330, LOC119356450, TRIDC4BG037560, LOC119345721, LOC119277418, LOC119287508, TRIDC4AG021030, TRIDC4BG006560, TRIDC2AG046110, LOC119278267, LOC119295625, TRIDC6AG059870, LOC119285228, TRIDC5BG034800, TRIDC4BG013320,
TRIDC5BG037930, LOC119337552, TRIDC5BG012340, TRIDC3BG037680, TRIDC1AG064640, TRIDC2BG066680, TRIDC5AG036020, LOC119291148, TRIDC3BG032980, TRIDC5BG005800, LOC119353164, LOC119356494, TRIDC2BG002590, LOC119276566, TRIDC3AG011020, TRIDC2AG073340, TRIDC3BG085350, TRIDC4AG033650, LOC119362388, LOC119275340, TRIDC2AG039540, TRIDC6AG016570, TRIDC2AG071110, LOC119285401, LOC119289991,
LOC119274359, LOC119312538, TRIDC7BG070340, LOC119306154, LOC119315315, TRIDC2AG007500, TRIDC1BG027680, LOC119367687, TRIDC7AG044780, LOC119285709, TRIDC6BG021960, LOC119322582, TRIDC6AG019990, TRIDC1AG001780, TRIDC1BG071580, TRIDC2BG042520, LOC119301852, TRIDC4BG020540, TRIDC4BG021630, TRIDC7AG025710, TRIDC2AG029940, LOC119352479, LOC119329293, LOC119275562, LOC119285840,
TRIDC6AG017810, TRIDC6AG028770, TRIDC2BG077400, LOC119267895, LOC119275455, TRIDC6BG058940, TRIDC6BG030070, LOC119355739, LOC119368401, TRIDC5AG063750, TRIDC3AG075490, LOC119343962, LOC119268629, LOC119295264, LOC119310455, TRIDC6AG024470, TRIDC2BG055420, LOC119356517, TRIDC6BG004980, LOC119301001, TRIDC1AG014890, TRIDC7AG009670, LOC119321836, LOC119356254, TRIDC4BG001820

Identifier: 18
Child terms with annotated genes: Protein modification > glycosylation (142); Protein modification > methylation (7); Protein modification > targeting peptide maturation (96); Protein modification > cysteine disulfide formation (29); Protein modification > protein folding (85); Protein modification > acetylation (19); Protein modification > lipidation (63); Protein modification > phosphorylation (2237); Protein modification > ADP-ribosylation (8); Protein modification > tyrosine sulfation (2); Protein modification > S-nitrosylation (6); Protein modification > S-glutathionylation (58); Protein modification > hydroxylation (18)
